Pathway: Cyanoamino acid metabolism - Catenulispora acidiphila
KEGG pathway cai00460
Organism: Catenulispora acidiphila (Prokaryotes > Bacteria > Actinomycetota > Catenulispora)
The steps and any description are KEGG's general ones. This genome's genes are matched to them by orthology.
Class: Metabolism > Metabolism of other amino acids

Reactions:
Dhurrin => (S)-4-Hydroxymandelonitrile. Dhurrin + H2O <=> (S)-4-Hydroxymandelonitrile + beta-D-Glucose (R10035, EC 3.2.1.21). Catalysed by beta-glucosidase: Caci_1609, Caci_3845, Caci_4883, Caci_5221, Caci_6130; beta-glucosidase: Caci_1349, Caci_5333.
Glycine <=> L-Serine. 5,10-Methylenetetrahydrofolate + Glycine + H2O <=> Tetrahydrofolate + L-Serine (R00945, EC 2.1.2.1). Catalysed by glycine hydroxymethyltransferase: Caci_1644.
Prunasin => Mandelonitrile. Prunasin + H2O <=> Mandelonitrile + D-Glucose (R02558, EC 3.2.1.21). Catalysed by beta-glucosidase: Caci_1609, Caci_3845, Caci_4883, Caci_5221, Caci_6130; beta-glucosidase: Caci_1349, Caci_5333.
Amygdalin => Prunasin. Prunasin + D-Glucose <=> Amygdalin + H2O (R02985, EC 3.2.1.21). Catalysed by beta-glucosidase: Caci_1609, Caci_3845, Caci_4883, Caci_5221, Caci_6130; beta-glucosidase: Caci_1349, Caci_5333.
Lotaustralin => (2R)-2-Hydroxy-2-methylbutanenitrile. Lotaustralin + H2O <=> (2R)-2-Hydroxy-2-methylbutanenitrile + beta-D-Glucose (R10039, EC 3.2.1.21). Catalysed by beta-glucosidase: Caci_1609, Caci_3845, Caci_4883, Caci_5221, Caci_6130; beta-glucosidase: Caci_1349, Caci_5333.
Linamarin => Acetone cyanohydrin. Linamarin + H2O <=> Acetone cyanohydrin + beta-D-Glucose (R10040, EC 3.2.1.21). Catalysed by beta-glucosidase: Caci_1609, Caci_3845, Caci_4883, Caci_5221, Caci_6130; beta-glucosidase: Caci_1349, Caci_5333.
